Hydrogen sulfide biosynthesis in Candidatus Hakubella thermalkaliphila

Class: Sulfur metabolism. Proteins placed by automatic annotation (unreviewed entries).

Sub-pathway: sulfite from sulfate
Step 1 of 3: sulfate adenylyltransferase (EC 2.7.7.4). Genes: sat (HKBW3S34_00434, A0A6V8PCZ6)
  sulfate + ATP + H(+) = adenosine 5'-phosphosulfate + diphosphate [RHEA:18133]
